Glycogen biosynthesis in Paenibacillus rhizophilus

Class: Glycan biosynthesis. Proteins placed by automatic annotation (unreviewed entries).

Member: glucose-1-phosphate adenylyltransferase (EC 2.7.7.27). Genes: glgC (EH198_20545, A0A3N9NYP9), glgC (EH198_02440, A0A3N9PAQ7)
  alpha-D-glucose 1-phosphate + ATP + H(+) = ADP-alpha-D-glucose + diphosphate [RHEA:12120]
Member: starch synthase (EC 2.4.1.21). Genes: glgA (EH198_02450, A0A3N9Q3J6)
  [(1->4)-alpha-D-glucosyl](n) + ADP-alpha-D-glucose = [(1->4)-alpha-D-glucosyl](n+1) + ADP + H(+) [RHEA:18189]
Other members. Genes: glgB (EH198_02445, A0A3N9PC91)
